Protein biosynthesis > translation initiation > mRNA loading > eIF-iso4F unwinding complex
Punica granatum, MapMan bin assignment (PLAZA 5.0)

Identifier: 17.4.2.4
Parent bin: Protein biosynthesis > translation initiation > mRNA loading
Child terms with annotated genes: Protein biosynthesis > translation initiation > mRNA loading > eIF-iso4F unwinding complex > component eIF-iso4E (1); Protein biosynthesis > translation initiation > mRNA loading > eIF-iso4F unwinding complex > component eIF-iso4G (3)

Protein biosynthesis > translation initiation > mRNA loading > eIF-iso4F unwinding complex > component eIF-iso4E (1):
PGR004G1741

Protein biosynthesis > translation initiation > mRNA loading > eIF-iso4F unwinding complex > component eIF-iso4G (3):
- PGR044G1916
- PGR044G2335
- PGR142G2903
